Respiration in Photorhabdus luminescens BA1
Subsystem of AGORA2 Photorhabdus luminescens BA1, a genome-scale metabolic model of Photorhabdus luminescens BA1, version 2.01. It holds 14 reactions and 3 genes.
Reactions are grouped by the subsystem they have in other AGORA2 strains.

1. ATP synthase (four protons for one ATP), periplasmatic (ATPS4pp)
   ADP [cytoplasm] + 4 H+ [periplasm] + phosphate [cytoplasm] → ATP [cytoplasm] + H2O [cytoplasm] + 3 H+ [cytoplasm]

2. cytochrome oxidase bd (ubiquinol-8: 2 protons), periplasmatic (CYTBDpp)
   2 H+ [cytoplasm] + 0.5 O2 [cytoplasm] + Ubiquinol-8 [cytoplasm] → H2O [cytoplasm] + 2 H+ [periplasm] + Ubiquinone-8 [cytoplasm]

3. formate dehydrogenase (quinone-8: 2 protons), periplasmatic (FDH2pp)
   Formate [cytoplasm] + 3 H+ [cytoplasm] + Ubiquinone-8 [cytoplasm] → CO2 [cytoplasm] + 2 H+ [periplasm] + Ubiquinol-8 [cytoplasm]

4. ferredoxin oxidoreductase (FRDOr), EC 1.18.1.2
   Reduced ferredoxin + NADP+ ⇌ Oxidized ferredoxin + H+ + NADPH  (cytoplasm)
   Genes: BA1DRAFT_RS13715

5. hydrogenase (ubiquinone-8: 2 protons), periplasmatic (HYD1pp)
   Hydrogen [cytoplasm] + 2 H+ [cytoplasm] + Ubiquinone-8 [cytoplasm] → 2 H+ [periplasm] + Ubiquinol-8 [cytoplasm]

6. NADH dehydrogenase (ubiquinone-8 ) (NADH5), EC 1.6.5.3
   H+ + NADH + Ubiquinone-8 → NAD+ + Ubiquinol-8  (cytoplasm)
   Genes: BA1DRAFT_RS18590

7. NADH dehydrogenase (ubiquinone-8 & 3.5 protons), periplasmatic (NADH6pp)
   4.5 H+ [cytoplasm] + NADH [cytoplasm] + Ubiquinone-8 [cytoplasm] → 3.5 H+ [periplasm] + NAD+ [cytoplasm] + Ubiquinol-8 [cytoplasm]

8. cytochrome oxidase bd (menaquinol-8: 2 protons), periplasmatic (CYTBD2pp)
   2 H+ [cytoplasm] + Menaquinol 8 [cytoplasm] + 0.5 O2 [cytoplasm] → H2O [cytoplasm] + 2 H+ [periplasm] + Menaquinone 8 [cytoplasm]

9. NADH dehydrogenase (menaquinone-8 & 0 protons) (NADH10), EC 1.6.5.3
   H+ + Menaquinone 8 + NADH → Menaquinol 8 + NAD+  (cytoplasm)
   Genes: BA1DRAFT_RS18590

10. Dimethyl sulfoxide reductase (Menaquinol 8) (DMSOR1), EC 1.8.5.3
   Dimethyl sulfoxide + Menaquinol 8 → Dimethyl sulfide + H2O + Menaquinone 8  (cytoplasm)
   Genes: unknown gene and BA1DRAFT_RS03725 and unknown gene

11. Trimethylamine N-oxide reductase (menaquinol 8) (TMAOR1), EC 1.6.6.9
   H+ + Menaquinol 8 + Trimethylamine N-oxide → H2O + Menaquinone 8 + trimethylamine  (cytoplasm)
   Genes: unknown gene and BA1DRAFT_RS03725 and unknown gene

12. Dimethyl sulfoxide reductase (Demethylmenaquinol 8) (DMSOR2), EC 1.8.5.3
   2-Demethylmenaquinol 8 + Dimethyl sulfoxide → 2-Demethylmenaquinone 8 + Dimethyl sulfide + H2O  (cytoplasm)
   Genes: BA1DRAFT_RS03725 and unknown genes

13. NADH dehydrogenase (demethylmenaquinone-8 & 0 protons) (NADH9), EC 1.6.5.3
   2-Demethylmenaquinone 8 + H+ + NADH → 2-Demethylmenaquinol 8 + NAD+  (cytoplasm)
   Genes: BA1DRAFT_RS18590

14. Trimethylamine N-oxide reductase (demethylmenaquinol 8) (TMAOR2), EC 1.6.6.9
   2-Demethylmenaquinol 8 + H+ + Trimethylamine N-oxide → 2-Demethylmenaquinone 8 + H2O + trimethylamine  (cytoplasm)
   Genes: unknown genes and BA1DRAFT_RS03725

Genes: BA1DRAFT_RS03725, BA1DRAFT_RS13715, BA1DRAFT_RS18590